Molybdopterin biosynthesis in Phytohabitans flavus NBRC 107702

Genome GCF_011764545.1 (Actinomycetota); 9 of 12 orthologous groups present.

- ModA, ABC-type molybdate transport system, periplasmic component (COG0725): Pflav_RS04715 (WP_232072630.1, 250 aa), Pflav_RS16440 (WP_232071486.1, 264 aa)
- MoaA, GTP 3',8-cyclase MoaA (COG2896; EC 4.1.99.22): Pflav_RS33375 (WP_173040740.1, 338 aa)
  GTP + AH2 + S-adenosyl-L-methionine = (8S)-3',8-cyclo-7,8-dihydroguanosine 5'-triphosphate + 5'-deoxyadenosine + L-methionine + A + H(+)
- MoaC, Molybdenum cofactor biosynthesis enzyme MoaC (COG0315; EC 4.6.1.17): Pflav_RS33325 (WP_173040731.1, 163 aa)
  (8S)-3',8-cyclo-7,8-dihydroguanosine 5'-triphosphate = cyclic pyranopterin phosphate + diphosphate
- MoaE, Molybdopterin synthase catalytic subunit MoaE (COG0314; EC 2.8.1.12): Pflav_RS33340 (WP_173040734.1, 143 aa)
  2 [molybdopterin-synthase sulfur-carrier protein]-C-terminal-Gly-aminoethanethioate + cyclic pyranopterin phosphate + H2O = molybdopterin + 2 [molybdopterin-synthase sulfur-carrier protein]-C-terminal Gly-Gly + 2 H(+)
- MoaD, Molybdopterin synthase sulfur carrier subunit MoaD (COG1977; EC 2.8.1.12): Pflav_RS28770 (WP_173039682.1, 106 aa)
  2 [molybdopterin-synthase sulfur-carrier protein]-C-terminal-Gly-aminoethanethioate + cyclic pyranopterin phosphate + H2O = molybdopterin + 2 [molybdopterin-synthase sulfur-carrier protein]-C-terminal Gly-Gly + 2 H(+)
- MobA, Molybdopterin-guanine dinucleotide biosynthesis protein A (COG0746; EC 2.7.7.77): Pflav_RS33400 (WP_173040744.1, 196 aa)
  Mo-molybdopterin + GTP + H(+) = Mo-molybdopterin guanine dinucleotide + diphosphate
- ThiF, Molybdopterin biosynthesis adenylyltransferase (COG0476; EC 2.7.7.80): Pflav_RS36340 (WP_173041191.1, 393 aa)
  [molybdopterin-synthase sulfur-carrier protein]-C-terminal Gly-Gly + ATP + H(+) = [molybdopterin-synthase sulfur-carrier protein]-C-terminal Gly-Gly-AMP + diphosphate
- MoeA, Molybdopterin Mo-transferase (COG0303; EC 2.10.1.1): Pflav_RS15345 (WP_173036779.1, 395 aa), Pflav_RS30605 (WP_173040189.1, 427 aa), Pflav_RS33335 (WP_232072199.1, 406 aa)
  adenylyl-molybdopterin + molybdate = Mo-molybdopterin + AMP + H(+)
- MoaB, Molybdopterin adenylyltransferase MoaB/MogA (COG0521; EC 2.7.7.75): Pflav_RS33330 (WP_173040732.1, 162 aa)
  molybdopterin + ATP + H(+) = adenylyl-molybdopterin + diphosphate
Not found in this genome: ModB (COG4149), ModC (COG4148), MobB (COG1763)
